Hexose metabolism in Alteromonas profundi

Class: Carbohydrate metabolism. Proteins placed by automatic annotation (unreviewed entries).

Member: aldose 1-epimerase (EC 5.1.3.3). Genes: GTH32_04075 (A0A7X5LJ80)
  alpha-D-glucose = beta-D-glucose [RHEA:10264]
